# Monoterpenoid biosynthesis - Rosa chinensis (China rose)
KEGG pathway rcn00902
Organism: Rosa chinensis (China rose) (Eukaryotes > Plants > Eudicots > Rose family)
Derived from the reference map by orthology, which does not show that the pathway is active here.
Class: Metabolism > Metabolism of terpenoids and polyketides

Reactions:
  (6E)-8-Hydroxygeraniol => (6E)-8-Oxogeranial. (6E)-8-Hydroxygeraniol + 2 NADP+ <=> (6E)-8-Oxogeranial + 2 NADPH + 2 H+ (R08499, EC 1.1.1.324). Catalysed by 8-hydroxygeraniol dehydrogenase: 112170111, 112170112, 112170113, 112170114, 112173332, 112183909, 112187218, 112190872, 112190873, 112197344, 112197352, 112197358, 112197375.
  (-)-Menthone => (+)-Neomenthol. (+)-Neomenthol + NADP+ <=> (-)-Menthone + NADPH + H+ (R02548, EC 1.1.1.208). Catalysed by (+)-neomenthol dehydrogenase: 112167518, 112167957, 112167964, 112167972, 112167982, 112167998, 112168025, 112175914, 112176138, 112177105, 112177106, 112177107, 112177151, 112177489, 112177495, 112178570, 112180791, 112180792, 112180959, 112180960, 112180961, 112181196, 112181211, 112181229, 112181240, 112181274.
  Geranyl diphosphate => Geranyl phosphate. Geranyl diphosphate + H2O <=> Geranyl phosphate + Orthophosphate (R11551, EC 3.6.1.68). Catalysed by geranyl diphosphate phosphohydrolase: 112189710, 112189741, 112190176, 112190349, 112200430.
